Organism: Bacteroides sp. D20
Category: Metabolite Pathway / Metabolic
Propagated by homology from SMP0002073

Summary
The pathway begins with the introduction of deoxycytidine into the cytosol, either through a nupG symporter or a nupC symporter. Once inside it is deaminated when reacting with a water molecule, a hydrogen ion and a deoxycytidine deaminase resulting in the release of an ammonium and a deoxyuridine. Deoxyuridine can also be imported through a nupG symporter or a nupC symporter. Deoxyuridine can react with an ATP through a deoxyuridine kinase resulting in the release of a ADP , a hydrogen ion and a dUMP. Deoxyuridine can also react with a phosphate through a uracil phosphorylase resulting in the release of a uracil and a deoxy-alpha-D-ribose 1-phosphate. This compound in turn reacts with a thymine through a thymidine phosphorylase resulting in the release of a phosphate and a thymidine. Thymidine in turn reacts with an ATP through a thymidine kinase resulting in a release of an ADP, a hydrogen ion and a dTMP

Reactions among these elements
1. Thymidine + Adenosine triphosphate => 5-Thymidylic acid + Adenosine diphosphate + Hydrogen Ion; catalyst: thymidine kinase
2. Deoxycytidine + Water + Hydrogen Ion => Ammonium + Deoxyuridine; catalyst: cytidine deaminase
3. Deoxyuridine + Adenosine triphosphate => dUMP + Adenosine diphosphate; catalyst: thymidine kinase

Proteins
Nucleoside permease nupG; Thymidine kinase; Cytidine deaminase

Genes in the diagram
bpeF, nupG, tdk, HMPREF0969_01540, HMPREF0969_03023

Compounds and other labels in the diagram
5-Thymidylic acid; Adenosine diphosphate; Adenosine triphosphate; Ammonium; Deoxycytidine; Deoxyribose 1-phosphate; Deoxyuridine; Hydrogen Ion; Magnesium; Phosphate; Thymidine; Thymine; Uracil; Water

Pathway: Salvage Pathways of Pyrimidine Deoxyribonucleotides (SMP0477820)